Organism: Arabidopsis thaliana
Source: MapMan bin assignment (MapMan store resource 532)

Genes assigned to this bin (12):
- AT5G55340 (MBOAT (membrane bound O-acyl transferase) family protein)
- AT5G55360 (MBOAT (membrane bound O-acyl transferase) family protein)
- AT5G55350 (MBOAT (membrane bound O-acyl transferase) family protein)
- AT5G55380 (MBOAT (membrane bound O-acyl transferase) family protein)
- AT5G55330 (MBOAT (membrane bound O-acyl transferase) family protein)
- AT1G34520 (MBOAT (membrane bound O-acyl transferase) family protein)
- AT5G55370 (MBOAT (membrane bound O-acyl transferase) family protein)
- AT1G34500 (MBOAT (membrane bound O-acyl transferase) family protein)
- AT5G55320 (MBOAT (membrane bound O-acyl transferase) family protein)
- AT5G51420 (long-chain-alcohol O-fatty-acyltransferase family protein / wax synthase family protein)
- AT1G34490 (MBOAT (membrane bound O-acyl transferase) family protein)
- ASAT1 (acyl-CoA sterol acyl transferase 1)

MapMan bin: Lipid metabolism > phytosterol metabolism > phytosterol esterification > acyl-CoA:cholesterol acyltransferase
Identifier: 5.5.4.2
Parent bin: Lipid metabolism > phytosterol metabolism > phytosterol esterification
